Glycerophospholipid metabolism in Methanofollis tationis

Class: Membrane lipid metabolism. Proteins placed by automatic annotation (unreviewed entries).

Member: geranylgeranylglycerol-phosphate geranylgeranyltransferase (EC 2.5.1.42). Genes: HWN36_06170 (A0A7K4HNR3)
  sn-3-O-(geranylgeranyl)glycerol 1-phosphate + (2E,6E,10E)-geranylgeranyl diphosphate = 2,3-bis-O-(geranylgeranyl)-sn-glycerol 1-phosphate + diphosphate [RHEA:18109]
Member: sn-glycerol-1-phosphate dehydrogenase (EC 1.1.1.261). Genes: egsA (HWN36_09490, A0A7K4HQL1)
  sn-glycerol 1-phosphate + NADP(+) = dihydroxyacetone phosphate + NADPH + H(+) [RHEA:21416]
  sn-glycerol 1-phosphate + NAD(+) = dihydroxyacetone phosphate + NADH + H(+) [RHEA:21412]
Member: phosphoglycerol geranylgeranyltransferase (EC 2.5.1.41). Genes: HWN36_03010 (A0A7K4HMB2)
  sn-glycerol 1-phosphate + (2E,6E,10E)-geranylgeranyl diphosphate = sn-3-O-(geranylgeranyl)glycerol 1-phosphate + diphosphate [RHEA:23404]
Member: CDP-2,3-bis-(O-geranylgeranyl)-sn-glycerol synthase (EC 2.7.7.67). Genes: carS (HWN36_02035, A0A7K4HML3)
  2,3-bis-O-(geranylgeranyl)-sn-glycerol 1-phosphate + CTP + H(+) = CDP-2,3-bis-O-(geranylgeranyl)-sn-glycerol + diphosphate [RHEA:25690]
Member: 2,3-bis-O-geranylgeranyl-sn-glycero-phospholipid reductase (EC 1.3.7.11). Genes: HWN36_09400 (A0A7K4HQH0)
  a 2,3-bis-O-phytanyl-sn-glycerol 1-phospholipid + 8 A = a 2,3-bis-O-(geranylgeranyl)-sn-glycerol 1-phospholipid + 8 AH2 [RHEA:64376]
  CDP-2,3-bis-O-(geranylgeranyl)-sn-glycerol + 8 AH2 = CDP-2,3-bis-O-(phytanyl)-sn-glycerol + 8 A [RHEA:84207]
  archaetidylserine + 8 AH2 = 2,3-bis-O-phytanyl-sn-glycero-3-phospho-L-serine + 8 A [RHEA:84215]
  a 2,3-bis-O-phytanyl-sn-glycerol 1-phospholipid + 8 oxidized 2[4Fe-4S]-[ferredoxin] = a 2,3-bis-O-(geranylgeranyl)-sn-glycerol 1-phospholipid + 8 reduced 2[4Fe-4S]-[ferredoxin] + 16 H(+) [RHEA:54324]
  2,3-bis-O-(phytanyl)-sn-glycerol 1-phosphate + 8 oxidized 2[4Fe-4S]-[ferredoxin] = 2,3-bis-O-(geranylgeranyl)-sn-glycerol 1-phosphate + 8 reduced 2[4Fe-4S]-[ferredoxin] + 16 H(+) [RHEA:36159]
